One subsystem of AGORA2 Clostridium methoxybenzovorans SR3, a genome-scale metabolic model of Clostridium methoxybenzovorans SR3, version 2.01: 4 reactions and 22 genes.

reaction | equation | compartment | EC | gene rule | PMID
3, 4-Dihydroxyphenylethyleneglycol:NAD+ Oxidoreductase | 3,4-Dihydroxymandelaldehyde + H+ + NADH ⇌ 3,4-Dihydroxyphenylethyleneglycol + NAD+ | cytosol | 1.1.1.1 | g.209093.CDS.901 or g.209093.CDS.833 or g.209093.CDS.3489 or g.209093.CDS.1164 or g.209093.CDS.2264 or g.209093.CDS.5953 or g.209093.CDS.4029 or g.209093.CDS.1920 or g.209093.CDS.219 or g.209093.CDS.3421 or g.209093.CDS.2997 | -
prephenate dehydrogenase | NAD+ + Prephenate → 3-(4-hydroxyphenyl)pyruvate + CO2 + NADH | cytosol | 1.3.1.12 | g.209093.CDS.5339 | -
Tyrosine Transaminase | 2-Oxoglutarate + L-tyrosine ⇌ 3-(4-hydroxyphenyl)pyruvate + L-glutamate | cytosol | 2.6.1.1, 2.6.1.5, 2.6.1.57, 2.6.1.9 | (g.209093.CDS.2578 or g.209093.CDS.4417 or g.209093.CDS.2171 or g.209093.CDS.6501 or g.209093.CDS.217 or g.209093.CDS.843 or g.209093.CDS.5395 or g.209093.CDS.5662) or g.209093.CDS.4417 or ((g.209093.CDS.2710 or g.209093.CDS.4537) and g.209093.CDS.2710) | -
PrephenateNADP+ oxidoreductase(decarboxylating) | NADP+ + Prephenate → 3-(4-hydroxyphenyl)pyruvate + CO2 + NADPH | cytosol | 1.3.1.13 | g.209093.CDS.5339 | -

Genes: g.209093.CDS.901, g.209093.CDS.833, g.209093.CDS.3489, g.209093.CDS.1164, g.209093.CDS.2264, g.209093.CDS.5953, g.209093.CDS.4029, g.209093.CDS.1920, g.209093.CDS.219, g.209093.CDS.3421, g.209093.CDS.2997, g.209093.CDS.5339, g.209093.CDS.2578, g.209093.CDS.4417, g.209093.CDS.2171, g.209093.CDS.6501, g.209093.CDS.217, g.209093.CDS.843, g.209093.CDS.5395, g.209093.CDS.5662, g.209093.CDS.2710, g.209093.CDS.4537

Subsystem: Tyrosine metabolism